Organism: Sequoiadendron giganteum
Source: MapMan bin assignment (PLAZA 5.0)

Genes assigned to this bin (1):
- SEGI_37399

MapMan bin: Protein biosynthesis > organelle machinery > plastidial ribosome > large ribosomal subunit proteome > component psRPL27
Identifier: 17.7.2.1.23
Parent bin: Protein biosynthesis > organelle machinery > plastidial ribosome > large ribosomal subunit proteome
